# GRMZM2G149040 targets

Organism: Zea mays
Source: PlantRegMap
Method: promoter scan with the factor's binding motif, no further support

Genes with the motif in their promoter (388):
AC155610.2_FG007, AC185130.2_FG004, AC190932.3_FG008, AC193318.3_FG006, AC194056.3_FG008, AC194410.3_FG002, AC194912.3_FG003, AC198230.4_FG003, AC198937.4_FG005, AC201995.4_FG001, AC202864.3_FG002, AC203535.4_FG006, AC203966.5_FG002, AC205534.3_FG002, AC208042.3_FG005, AC208678.3_FG002, AC209768.3_FG016, AC210731.3_FG002, AC211152.4_FG007, AC211332.4_FG005, AC213432.2_FG004, AC214227.4_FG013, AC216201.3_FG005, AC217049.2_FG002, AC233898.1_FG003,
AC233903.1_FG002, AC234171.1_FG001, GRMZM2G000166, GRMZM2G001247, GRMZM2G001934, GRMZM2G002131, GRMZM2G003526, GRMZM2G005557, GRMZM2G005834, GRMZM2G005849, GRMZM2G009365, GRMZM2G011858, GRMZM2G011878, GRMZM2G012584, GRMZM2G013128, GRMZM2G014119, GRMZM2G014356, GRMZM2G017170, GRMZM2G017643, GRMZM2G018369, GRMZM2G019177, GRMZM2G019450, GRMZM2G020704, GRMZM2G022547, GRMZM2G023110,
GRMZM2G023711, GRMZM2G023755, GRMZM2G023988, GRMZM2G025127, GRMZM2G025190, GRMZM2G027462, GRMZM2G030118, GRMZM2G030403, GRMZM2G030717, GRMZM2G031477, GRMZM2G031909, GRMZM2G031993, GRMZM2G033521, GRMZM2G034113, GRMZM2G035092, GRMZM2G035276, GRMZM2G035948, GRMZM2G036063, GRMZM2G037867, GRMZM2G039757, GRMZM2G040263, GRMZM2G040397, GRMZM2G040642, GRMZM2G040750, GRMZM2G041631,
GRMZM2G042118, GRMZM2G044174, GRMZM2G047588, GRMZM2G050270, GRMZM2G050825, GRMZM2G051103, GRMZM2G051752, GRMZM2G053958, GRMZM2G054247, GRMZM2G054481, GRMZM2G055172, GRMZM2G055279, GRMZM2G055827, GRMZM2G056488, GRMZM2G056632, GRMZM2G057672, GRMZM2G058250, GRMZM2G058474, GRMZM2G059026, GRMZM2G059073, GRMZM2G059693, GRMZM2G060400, GRMZM2G060647, GRMZM2G060690, GRMZM2G060765,
GRMZM2G060842, GRMZM2G061446, GRMZM2G064605, GRMZM2G065012, GRMZM2G065088, GRMZM2G069093, GRMZM2G070454, GRMZM2G071327, GRMZM2G071573, GRMZM2G074414, GRMZM2G074805, GRMZM2G074956, GRMZM2G074957, GRMZM2G075290, GRMZM2G075619, GRMZM2G077406, GRMZM2G077463, GRMZM2G077780, GRMZM2G077964, GRMZM2G078465, GRMZM2G079632, GRMZM2G079682, GRMZM2G082032, GRMZM2G084276, GRMZM2G084606,
GRMZM2G084727, GRMZM2G084944, GRMZM2G086403, GRMZM2G087040, GRMZM2G087966, GRMZM2G088020, GRMZM2G090163, GRMZM2G090435, GRMZM2G090627, GRMZM2G090652, GRMZM2G092432, GRMZM2G092923, GRMZM2G095631, GRMZM2G096106, GRMZM2G096363, GRMZM2G097249, GRMZM2G097454, GRMZM2G097636, GRMZM2G097638, GRMZM2G097898, GRMZM2G098643, GRMZM2G098696, GRMZM2G098986, GRMZM2G100114, GRMZM2G100419,
GRMZM2G100758, GRMZM2G100873, GRMZM2G103281, GRMZM2G103382, GRMZM2G103526, GRMZM2G104088, GRMZM2G104268, GRMZM2G105004, GRMZM2G106741, GRMZM2G107076, GRMZM2G110236, GRMZM2G112003, GRMZM2G112908, GRMZM2G112965, GRMZM2G113203, GRMZM2G115564, GRMZM2G115825, GRMZM2G115960, GRMZM2G117754, GRMZM2G118610, GRMZM2G118873, GRMZM2G118957, GRMZM2G119635, GRMZM2G119722, GRMZM2G124421,
GRMZM2G124540, GRMZM2G124658, GRMZM2G126019, GRMZM2G126292, GRMZM2G126900, GRMZM2G127232, GRMZM2G130207, GRMZM2G130333, GRMZM2G130389, GRMZM2G131280, GRMZM2G132077, GRMZM2G134947, GRMZM2G136300, GRMZM2G138255, GRMZM2G138427, GRMZM2G139073, GRMZM2G139174, GRMZM2G139293, GRMZM2G139846, GRMZM2G141071, GRMZM2G141303, GRMZM2G141386, GRMZM2G141491, GRMZM2G142549, GRMZM2G142734,
GRMZM2G145024, GRMZM2G145088, GRMZM2G146240, GRMZM2G146246, GRMZM2G147701, GRMZM2G148014, GRMZM2G148499, GRMZM2G148930, GRMZM2G149224, GRMZM2G149717, GRMZM2G151205, GRMZM2G151807, GRMZM2G151916, GRMZM2G151923, GRMZM2G152041, GRMZM2G153969, GRMZM2G154007, GRMZM2G154209, GRMZM2G154397, GRMZM2G155073, GRMZM2G155954, GRMZM2G156643, GRMZM2G158446, GRMZM2G158835, GRMZM2G159082,
GRMZM2G159977, GRMZM2G160265, GRMZM2G161146, GRMZM2G161447, GRMZM2G162278, GRMZM2G162605, GRMZM2G163297, GRMZM2G163848, GRMZM2G164378, GRMZM2G164562, GRMZM2G165272, GRMZM2G166566, GRMZM2G167492, GRMZM2G168326, GRMZM2G168744, GRMZM2G169333, GRMZM2G169562, GRMZM2G169782, GRMZM2G170646, GRMZM2G171110, GRMZM2G171548, GRMZM2G172152, GRMZM2G172297, GRMZM2G173358, GRMZM2G175453,
GRMZM2G175499, GRMZM2G175805, GRMZM2G175827, GRMZM2G175856, GRMZM2G176780, GRMZM2G176841, GRMZM2G176977, GRMZM2G177445, GRMZM2G179294, GRMZM2G300424, GRMZM2G306859, GRMZM2G311465, GRMZM2G311914, GRMZM2G312146, GRMZM2G312672, GRMZM2G313833, GRMZM2G315230, GRMZM2G315726, GRMZM2G317426, GRMZM2G317450, GRMZM2G320206, GRMZM2G322953, GRMZM2G323938, GRMZM2G324090, GRMZM2G324390,
GRMZM2G329636, GRMZM2G332423, GRMZM2G333833, GRMZM2G334567, GRMZM2G336448, GRMZM2G336824, GRMZM2G341253, GRMZM2G341918, GRMZM2G347767, GRMZM2G350319, GRMZM2G351747, GRMZM2G351832, GRMZM2G356076, GRMZM2G356653, GRMZM2G357034, GRMZM2G357923, GRMZM2G358606, GRMZM2G359664, GRMZM2G359892, GRMZM2G361633, GRMZM2G363820, GRMZM2G366681, GRMZM2G369839, GRMZM2G371063, GRMZM2G371721,
GRMZM2G373011, GRMZM2G375435, GRMZM2G379804, GRMZM2G381267, GRMZM2G386209, GRMZM2G396029, GRMZM2G397281, GRMZM2G397391, GRMZM2G399584, GRMZM2G399877, GRMZM2G402027, GRMZM2G408989, GRMZM2G410710, GRMZM2G410764, GRMZM2G412136, GRMZM2G414278, GRMZM2G414915, GRMZM2G415579, GRMZM2G416943, GRMZM2G420619, GRMZM2G420630, GRMZM2G420865, GRMZM2G421513, GRMZM2G423898, GRMZM2G426953,
GRMZM2G427351, GRMZM2G427408, GRMZM2G432697, GRMZM2G432796, GRMZM2G433333, GRMZM2G436404, GRMZM2G443447, GRMZM2G445261, GRMZM2G451672, GRMZM2G457867, GRMZM2G462924, GRMZM2G467356, GRMZM2G468799, GRMZM2G470461, GRMZM2G471142, GRMZM2G473743, GRMZM2G474451, GRMZM2G477063, GRMZM2G477139, GRMZM2G479068, GRMZM2G480451, GRMZM2G480516, GRMZM2G480686, GRMZM2G481021, GRMZM2G504623,
GRMZM2G524349, GRMZM2G549254, GRMZM2G700476, GRMZM2G702207, GRMZM2G702417, GRMZM2G702483, GRMZM5G802360, GRMZM5G804816, GRMZM5G817551, GRMZM5G818232, GRMZM5G818347, GRMZM5G825025, GRMZM5G837740, GRMZM5G842214, GRMZM5G843537, GRMZM5G844046, GRMZM5G844748, GRMZM5G854930, GRMZM5G856180, GRMZM5G862413, GRMZM5G864239, GRMZM5G865112, GRMZM5G875502, GRMZM5G879278, GRMZM5G882598,
GRMZM5G887286, GRMZM5G891036, GRMZM5G892361, GRMZM5G892921, GRMZM5G893252, GRMZM6G056015, GRMZM6G101378, GRMZM6G177089, GRMZM6G557089, GRMZM6G738249, MIR393c, ub3, WHY1

Family: bZIP
